EMBL GEMs Rickettsia felis URRWXCal2 URRWXCal2 California 2: Pyrimidine metabolism
Organism: Rickettsia felis URRWXCal2 URRWXCal2 California 2
4 reactions and 2 genes.
The model file names no subsystems; reactions are grouped by the subsystem or pathway that their identifiers have in BiGG, VMH, KEGG or MetaCyc, so a group may be only a fragment of its pathway.

1. DCMP deaminase (DCMPDA), EC 3.5.4.12
   DCMP + H+ + H2O <=> DUMP + Ammonium  (cytosol)

2. Thymidylate synthase (FAD dependent) (TMDS3), EC 2.1.1.148
   DUMP + H+ + 5,10-Methylenetetrahydrofolate + NADPH => DTMP + NADP+ + 5,6,7,8-Tetrahydrofolate  (cytosol)
   Genes: WP_011270823.1

3. DCTP deaminase (DCTPD2), EC 3.5.4.13
   CTP + H+ + H2O => Ammonium + UTP  (cytosol)
   Genes: WP_010420471.1

4. Uridine kinase (ITP:Uridine) (URIK3), EC 2.7.1.48
   ITP + Uridine => H+ + IDP + UMP  (cytosol)